Chlorocyclohexane and chlorobenzene degradation - Reinekea forsetii
KEGG pathway rfo00361
Organism: Reinekea forsetii (Prokaryotes > Bacteria > other Gammaproteobacteria > Reinekea)
Derived from the reference map by orthology, which does not show that the pathway is active here.
Class: Metabolism > Xenobiotics biodegradation and metabolism

Reactions:
  2,5-Dichloro-carboxymethylenebut-2-en-4-olide => 2,5-Dichloro-4-oxohex-2-enedioate. 2,5-Dichloro-carboxymethylenebut-2-en-4-olide + H2O <=> 2,5-Dichloro-4-oxohex-2-enedioate (R06835, EC 3.1.1.45). Catalysed by carboxymethylenebutenolidase: REIFOR_02775.
  Chloroacetic acid => Glycolate. Chloroacetic acid + H2O <=> Glycolate + Hydrochloric acid (R05287, EC 3.8.1.2, 3.8.1.3). Catalysed by 2-haloacid dehalogenase: REIFOR_01383; haloacetate dehalogenase: REIFOR_01298.
  cis-2-Chloro-4-carboxymethylenebut-2-en-1,4-olide => 2-Chloromaleylacetate. cis-2-Chloro-4-carboxymethylenebut-2-en-1,4-olide + H2O <=> 2-Chloromaleylacetate (R05511, EC 3.1.1.45). Catalysed by carboxymethylenebutenolidase: REIFOR_02775.
  trans-4-Carboxymethylenebut-2-en-4-olide => 2-Maleylacetate. trans-4-Carboxymethylenebut-2-en-4-olide + H2O <=> 2-Maleylacetate (R06838, EC 3.1.1.45). Catalysed by carboxymethylenebutenolidase: REIFOR_02775.
  cis-4-Carboxymethylenebut-2-en-4-olide => 2-Maleylacetate. cis-4-Carboxymethylenebut-2-en-4-olide + H2O <=> 2-Maleylacetate (R03893, EC 3.1.1.45). Catalysed by carboxymethylenebutenolidase: REIFOR_02775.
  Protoanemonin => cis-Acetylacrylate. Protoanemonin + H2O <=> cis-Acetylacrylate (R05510, EC 3.1.1.45). Catalysed by carboxymethylenebutenolidase: REIFOR_02775.
  2,3,5-Trichlorodienelactone => 2,3,5-Trichloromaleylacetate. 2,3,5-Trichlorodienelactone + H2O <=> 2,3,5-Trichloromaleylacetate (R09136, EC 3.1.1.45). Catalysed by carboxymethylenebutenolidase: REIFOR_02775.
